Organism: Cardiobacterium hominis ATCC 15826. Proteins placed by automatic annotation (unreviewed entries).

Sub-pathway: XMP from IMP
Step 1 of 1: IMP dehydrogenase (EC 1.1.1.205). Genes: guaB (HMPREF0198_2102, C8NC74)
  IMP + NAD(+) + H2O = XMP + NADH + H(+) [RHEA:11708]

Pathway: XMP biosynthesis via de novo pathway (purine metabolism) in Cardiobacterium hominis ATCC 15826.
